Organism: Triticum turgidum
Source: MapMan bin assignment (PLAZA 5.0)

Genes assigned to this bin (158):
TRITD1Av1G003280, TRITD1Av1G010610, TRITD1Av1G010690, TRITD1Av1G060010, TRITD1Av1G130620, TRITD1Av1G130800, TRITD1Av1G166360, TRITD1Av1G167020, TRITD1Av1G186270, TRITD1Bv1G004150, TRITD1Bv1G014350, TRITD1Bv1G014490, TRITD1Bv1G014510, TRITD1Bv1G014520, TRITD1Bv1G022650, TRITD1Bv1G066640, TRITD1Bv1G125730, TRITD1Bv1G125760, TRITD1Bv1G152090, TRITD1Bv1G152940, TRITD2Av1G041670, TRITD2Av1G058520, TRITD2Av1G147580, TRITD2Av1G169400, TRITD2Av1G190230,
TRITD2Av1G199650, TRITD2Av1G247080, TRITD2Av1G259110, TRITD2Av1G278740, TRITD2Av1G278760, TRITD2Bv1G044400, TRITD2Bv1G069060, TRITD2Bv1G128790, TRITD2Bv1G140890, TRITD2Bv1G155970, TRITD2Bv1G162910, TRITD2Bv1G208640, TRITD2Bv1G243610, TRITD3Av1G025960, TRITD3Av1G026210, TRITD3Av1G049060, TRITD3Av1G050120, TRITD3Av1G051700, TRITD3Av1G185910, TRITD3Av1G235440, TRITD3Av1G239550, TRITD3Av1G240220, TRITD3Av1G246950, TRITD3Av1G246970, TRITD3Av1G247000,
TRITD3Av1G254550, TRITD3Av1G275850, TRITD3Av1G283010, TRITD3Av1G286260, TRITD3Bv1G030020, TRITD3Bv1G056950, TRITD3Bv1G058030, TRITD3Bv1G059050, TRITD3Bv1G224790, TRITD3Bv1G230700, TRITD3Bv1G231340, TRITD3Bv1G239180, TRITD3Bv1G239410, TRITD3Bv1G247700, TRITD3Bv1G278870, TRITD3Bv1G281380, TRITD3Bv1G281840, TRITD3Bv1G282120, TRITD3Bv1G282250, TRITD4Av1G000900, TRITD4Av1G009070, TRITD4Av1G009080, TRITD4Av1G022250, TRITD4Av1G129530, TRITD4Av1G200240,
TRITD4Av1G231020, TRITD4Bv1G006450, TRITD4Bv1G065750, TRITD4Bv1G147990, TRITD4Bv1G165540, TRITD4Bv1G174840, TRITD4Bv1G194510, TRITD4Bv1G196020, TRITD5Av1G000780, TRITD5Av1G000790, TRITD5Av1G004160, TRITD5Av1G087680, TRITD5Av1G168010, TRITD5Av1G204680, TRITD5Av1G204770, TRITD5Av1G245590, TRITD5Av1G246630, TRITD5Bv1G000350, TRITD5Bv1G000370, TRITD5Bv1G064080, TRITD5Bv1G159820, TRITD5Bv1G200580, TRITD5Bv1G226600, TRITD6Av1G043850, TRITD6Av1G061250,
TRITD6Av1G165940, TRITD6Av1G182900, TRITD6Av1G192540, TRITD6Av1G202740, TRITD6Av1G211220, TRITD6Av1G211240, TRITD6Av1G211890, TRITD6Bv1G003010, TRITD6Bv1G004940, TRITD6Bv1G056110, TRITD6Bv1G070390, TRITD6Bv1G151090, TRITD6Bv1G172370, TRITD6Bv1G183600, TRITD6Bv1G197690, TRITD6Bv1G207490, TRITD6Bv1G207510, TRITD6Bv1G207830, TRITD7Av1G030440, TRITD7Av1G032130, TRITD7Av1G032170, TRITD7Av1G032260, TRITD7Av1G035990, TRITD7Av1G036010, TRITD7Av1G042550,
TRITD7Av1G042600, TRITD7Av1G055870, TRITD7Av1G103220, TRITD7Av1G103500, TRITD7Av1G168150, TRITD7Av1G206700, TRITD7Av1G211660, TRITD7Av1G214960, TRITD7Av1G278540, TRITD7Av1G278560, TRITD7Av1G278580, TRITD7Bv1G002790, TRITD7Bv1G002800, TRITD7Bv1G002840, TRITD7Bv1G002850, TRITD7Bv1G007060, TRITD7Bv1G007170, TRITD7Bv1G007440, TRITD7Bv1G015570, TRITD7Bv1G015610, TRITD7Bv1G032180, TRITD7Bv1G077250, TRITD7Bv1G077560, TRITD7Bv1G125490, TRITD7Bv1G140140,
TRITD7Bv1G160870, TRITD7Bv1G163350, TRITD7Bv1G163360, TRITD7Bv1G231730, TRITD7Bv1G231910, TRITD7Bv1G231950, TRITD7Bv1G232510, VRN-B1

MapMan bin: RNA biosynthesis > transcriptional regulation > transcription factor (MADS/AGL)
Identifier: 15.5.14
Parent bin: RNA biosynthesis > transcriptional regulation
